Histidine metabolism in Roseobacter sp. SK209-2-6
Subsystem of E_coli_KTE31_388739.3_draft (MGXlab/DNNGIOR), a genome-scale metabolic model of Roseobacter sp. SK209-2-6. It holds 16 reactions and 28 genes.
The model file names no subsystems; reactions are grouped by the subsystem or pathway that their identifiers have in BiGG, VMH, KEGG or MetaCyc, so a group may be only a fragment of its pathway.

- L-histidinol-phosphate + 2-Oxoglutarate ⇌ imidazole acetol-phosphate + L-Glutamate in the cytosol. 5-Amino-2-oxopentanoate:2-oxoglutarate aminotransferase (EC 2.6.1.9), encoded by fig|388739.3.peg.3087 and fig|388739.3.peg.2949.
- H2O + N-Formyl-L-glutamate ⇌ L-Glutamate + Formate in the cytosol. N-Formyl-L-glutamate amidohydrolase (EC 3.5.1.68), encoded by fig|388739.3.peg.1393 or fig|388739.3.peg.3333.
- ATP + PRPP → Phosphoribosyl-ATP + PPi + H+ in the cytosol. 1-(5-phospho-D-ribosyl)-ATP:diphosphate phospho-alpha-D-ribosyl-transferase (EC 2.4.2.17), encoded by fig|388739.3.peg.571 or fig|388739.3.peg.570.
- H2O + Phosphoribosyl-ATP → PPi + 2 H+ + Phosphoribosyl-AMP in the cytosol. Phosphoribosyl-ATP pyrophosphohydrolase (EC 3.6.1.31), encoded by fig|388739.3.peg.3213.
- Phosphoribosyl-AMP + H2O ⇌ phosphoribosylformiminoaicar-phosphate in the cytosol. 1-(5-phospho-D-ribosyl)-AMP 1,6-hydrolase (EC 3.5.4.19), encoded by fig|388739.3.peg.815.
- H+ + phosphoribosylformiminoaicar-phosphate ⇌ phosphoribulosylformimino-AICAR-phosphate in the cytosol. N-(5'-Phospho-D-ribosylformimino)-5-amino-1- (5''-phospho-D-ribosyl)-4-imidazolecarboxamide ketol-isomerase (EC 5.3.1.16), encoded by fig|388739.3.peg.3217.
- L-Glutamine + phosphoribulosylformimino-AICAR-phosphate → D-erythro-imidazol-glycerol-phosphate + L-Glutamate + 2 H+ + AICAR in the cytosol. Imidazole-glycerol-3-phosphate synthase (EC 2.4.2.-, 4.1.3.-, 4.3.2.10), encoded by fig|388739.3.peg.3214 or fig|388739.3.peg.3223.
- D-erythro-imidazol-glycerol-phosphate → H2O + imidazole acetol-phosphate in the cytosol. D-erythro-1-(Imidazol-4-yl)glycerol 3-phosphate hydro-lyase (EC 4.2.1.19), encoded by fig|388739.3.peg.3226.
- H2O + L-histidinol-phosphate → L-Histidinol + Phosphate in the cytosol. L-Histidinol-phosphate phosphohydrolase (EC 3.1.3.15), encoded by fig|388739.3.peg.3749 or fig|388739.3.peg.2357 or fig|388739.3.peg.4035.
- NAD + L-Histidinol ⇌ L-Histidinal + NADH + H+ in the cytosol. L-Histidinol:NAD+ oxidoreductase (EC 1.1.1.23), encoded by fig|388739.3.peg.3899.
- H2O + NAD + L-Histidinal → NADH + 2 H+ + L-Histidine in the cytosol. L-Histidinal:NAD+ oxidoreductase (EC 1.1.1.23), encoded by fig|388739.3.peg.3899.
- L-Histidine → Urocanate + NH3 in the cytosol. L-histidine ammonia-lyase (urocanate-forming) (EC 4.3.1.3), encoded by fig|388739.3.peg.3332.
- H+ + 4-Imidazolone-5-propanoate ⇌ H2O + Urocanate in the cytosol. 4,5-Dihydro-4-oxo-5-imidazolepropanoate hydro-lyase (EC 4.2.1.49), encoded by fig|388739.3.peg.3334.
- 4-Imidazolone-5-propanoate + H2O + H+ → N-Formimino-L-glutamate in the cytosol. 4-imidazolone-5-propanoate amidohydrolase (EC 3.5.2.7), encoded by fig|388739.3.peg.3331.
- N-Formimino-L-glutamate + H2O ⇌ N-Formyl-L-glutamate + NH3 in the cytosol. N-Formimino-L-glutamate iminohydrolase (EC 3.5.3.13), encoded by fig|388739.3.peg.3330.
- Imidazole acetaldehyde + H2O + NAD → 4-Imidazoleacetate + NADH + 2 H+ in the cytosol. Imidazole acetaldehyde:NAD+ oxidoreductase (EC 1.2.1.3), encoded by fig|388739.3.peg.201 or fig|388739.3.peg.4056 or fig|388739.3.peg.4078 or fig|388739.3.peg.2126 or fig|388739.3.peg.3360 or fig|388739.3.peg.1475 or fig|388739.3.peg.673 or fig|388739.3.peg.2906.

Genes: fig|388739.3.peg.3087, fig|388739.3.peg.2949, fig|388739.3.peg.3332, fig|388739.3.peg.3330, fig|388739.3.peg.571, fig|388739.3.peg.570, fig|388739.3.peg.3749, fig|388739.3.peg.2357, fig|388739.3.peg.4035, fig|388739.3.peg.3899, fig|388739.3.peg.1393, fig|388739.3.peg.3333, fig|388739.3.peg.815, fig|388739.3.peg.3217, fig|388739.3.peg.3331, fig|388739.3.peg.3214, fig|388739.3.peg.3223, fig|388739.3.peg.201, fig|388739.3.peg.4056, fig|388739.3.peg.4078, fig|388739.3.peg.2126, fig|388739.3.peg.3360, fig|388739.3.peg.1475, fig|388739.3.peg.673, fig|388739.3.peg.2906, fig|388739.3.peg.3213, fig|388739.3.peg.3334, fig|388739.3.peg.3226